Porphyrin metabolism - Listeria monocytogenes L312 (serotype 4b)
KEGG pathway lmol00860
Organism: Listeria monocytogenes L312 (serotype 4b) (Prokaryotes > Bacteria > Bacilli > Listeria)
The steps and any description are KEGG's general ones. This genome's genes are matched to them by orthology.
Class: Metabolism > Metabolism of cofactors and vitamins

Porphyrins are a group of chemical compounds with the backbone ring structure consisting of four linked pyrrole units. Metal complexes of porphyrins, as well as those of corrinoids with the one-carbon shorter ring structure, play important biological roles. They include iron-containing heme, magnesium-containing chlorophyll, nickel-containing coenzyme F430 and cobalt-containing cobamide (such as vitamin B12 coenzyme) as shown in this map.

[Heme biosynthesis, bacteria, glutamyl-tRNA => coproporphyrin III => heme (module M00926, complete in this genome)]
1. L-Glutamyl-tRNA(Glu) => (S)-4-Amino-5-oxopentanoate. L-Glutamyl-tRNA(Glu) + NADPH + H+ <=> (S)-4-Amino-5-oxopentanoate + tRNA(Glu) + NADP+ (R04109, EC 1.2.1.70). Catalysed by glutamyl-tRNA reductase: hemA (LMOL312_1557).
2. (S)-4-Amino-5-oxopentanoate => 5-Aminolevulinate. 5-Aminolevulinate <=> (S)-4-Amino-5-oxopentanoate (R02272, EC 5.4.3.8). Catalysed by glutamate-1-semialdehyde 2,1-aminomutase: hemL (LMOL312_1553), gsaB (LMOL312_1692).
3. 5-Aminolevulinate => Porphobilinogen. 2 5-Aminolevulinate <=> Porphobilinogen + 2 H2O (R00036, EC 4.2.1.24). Catalysed by porphobilinogen synthase: hemB (LMOL312_1554).
4. Porphobilinogen => Hydroxymethylbilane. 4 Porphobilinogen + H2O <=> Hydroxymethylbilane + 4 Ammonia (R00084, EC 2.5.1.61). Catalysed by hydroxymethylbilane synthase: hemC (LMOL312_1556).
5. Hydroxymethylbilane => Uroporphyrinogen III. Hydroxymethylbilane <=> Uroporphyrinogen III + H2O (R03165, EC 4.2.1.75). Catalysed by uroporphyrinogen-III synthase: hemD (LMOL312_1555); uroporphyrinogen III methyltransferase / synthase: cobA (LMOL312_1188).
6. Uroporphyrinogen III => Coproporphyrinogen III. Uroporphyrinogen III <=> Coproporphyrinogen III + 4 CO2 (R03197, EC 4.1.1.37). Catalysed by uroporphyrinogen decarboxylase: hemE (LMOL312_2231).
7. Coproporphyrinogen III => Coproporphyrin III. Coproporphyrinogen III + 3 Oxygen <=> Coproporphyrin III + 3 Hydrogen peroxide (R04178, EC 1.3.3.15). Catalysed by protoporphyrinogen/coproporphyrinogen III oxidase: hemG (LMOL312_0884).
8. Coproporphyrin III => Fe-coproporphyrin III. Fe-coproporphyrin III + 2 H+ <=> Coproporphyrin III + Fe2+ (R11329, EC 4.99.1.9). Catalysed by protoporphyrin/coproporphyrin ferrochelatase: hemH (LMOL312_2230).
9. Fe-coproporphyrin III => Heme. Fe-coproporphyrin III + 2 Hydrogen peroxide <=> Heme + 2 CO2 + 4 H2O (R11522, EC 1.3.98.5). Catalysed by hydrogen peroxide-dependent heme synthase: LMOL312_2129.

[Cobalamin biosynthesis, anaerobic, uroporphyrinogen III => sirohydrochlorin => cobyrinate a,c-diamide (module M00924, partly present)]
1. Uroporphyrinogen III => Precorrin 2. 2 S-Adenosyl-L-methionine + Uroporphyrinogen III <=> 2 S-Adenosyl-L-homocysteine + Precorrin 2 (R03194, EC 2.1.1.107). Catalysed by uroporphyrinogen III methyltransferase / synthase: cobA.
2. Precorrin 2 => Sirohydrochlorin. Precorrin 2 + NAD+ <=> Sirohydrochlorin + NADH + H+ (R03947, EC 1.3.1.76). Catalysed by precorrin-2 dehydrogenase: LMOL312_1128.
3. Sirohydrochlorin => Cobalt-sirohydrochlorin. Sirohydrochlorin + Cobalt ion <=> Cobalt-sirohydrochlorin + 2 H+ (R05807, EC 4.99.1.3). Catalysed by sirohydrochlorin cobaltochelatase: cbiK (LMOL312_1189).
4. Cobalt-sirohydrochlorin => Cobalt-factor III. Cobalt-sirohydrochlorin + S-Adenosyl-L-methionine <=> Cobalt-factor III + S-Adenosyl-L-homocysteine (R05808, EC 2.1.1.151). Catalysed by precorrin-2/cobalt-factor-2 C20-methyltransferase: cbiL (LMOL312_1190).
5. Cobalt-factor III => Cobalt-precorrin 4. S-Adenosyl-L-methionine + Cobalt-factor III + Reduced acceptor <=> S-Adenosyl-L-homocysteine + Cobalt-precorrin 4 + Acceptor (R11580, EC 2.1.1.272). Catalysed by precorrin-3B C17-methyltransferase / cobalt-factor III methyltransferase: cbiH (LMOL312_1186).
6. Cobalt-precorrin 4 => Cobalt-precorrin 5A. Cobalt-precorrin 4 + S-Adenosyl-L-methionine <=> Cobalt-precorrin 5A + S-Adenosyl-L-homocysteine (R05810, EC 2.1.1.271). Catalysed by precorrin-4/cobalt-precorrin-4 C11-methyltransferase: cbiF (LMOL312_1185).
7. Cobalt-precorrin 5A => Cobalt-precorrin 5B. Reaction R07772. No gene is listed for this step.
8. Cobalt-precorrin 5B => Cobalt-precorrin 6. Cobalt-precorrin 5B + S-Adenosyl-L-methionine <=> Cobalt-precorrin 6 + S-Adenosyl-L-homocysteine (R07773, EC 2.1.1.195). Catalysed by cobalt-precorrin-5B (C1)-methyltransferase: cbiD (LMOL312_1182).
9. Cobalt-precorrin 6 => Cobalt-dihydro-precorrin 6. Cobalt-precorrin 6 + NADH + H+ <=> Cobalt-dihydro-precorrin 6 + NAD+ (R05812, EC 1.3.1.106). Catalysed by precorrin-6A/cobalt-precorrin-6A reductase: cbiJ (LMOL312_1187).
10. Cobalt-dihydro-precorrin 6 => Cobalt-precorrin 7. Cobalt-dihydro-precorrin 6 + S-Adenosyl-L-methionine <=> Cobalt-precorrin 7 + S-Adenosyl-L-homocysteine + CO2 (R07774, EC 2.1.1.196). Catalysed by cobalt-precorrin-6B (C15)-methyltransferase: cbiT (LMOL312_1184).
11. Cobalt-precorrin 7 => Cobalt-precorrin 8. Cobalt-precorrin 7 + S-Adenosyl-L-methionine <=> Cobalt-precorrin 8 + S-Adenosyl-L-homocysteine (R07775, EC 2.1.1.289). Catalysed by cobalt-precorrin-7 (C5)-methyltransferase: cbiE (LMOL312_1183).
12. Cobalt-precorrin 8 <=> Cobyrinate (R05814, EC 5.4.99.60). Catalysed by precorrin-8X/cobalt-precorrin-8 methylmutase: cobH (LMOL312_1181).
13. Cobyrinate => Cob(II)yrinate a,c diamide. Cobyrinate + 2 L-Glutamine + 2 ATP + 2 H2O <=> Cob(II)yrinate a,c diamide + 2 L-Glutamate + 2 ADP + 2 Orthophosphate (R05815, EC 6.3.5.11). Catalysed by cobyrinic acid a,c-diamide synthase: cobB (LMOL312_1179).

[Heme biosynthesis, plants and bacteria, glutamate => heme (module M00121, partly present)]
1. L-Glutamate => L-Glutamyl-tRNA(Glu). Reaction R05578. No gene is listed for this step.
2. L-Glutamyl-tRNA(Glu) => (S)-4-Amino-5-oxopentanoate. Reaction R04109 (hemA), as in step 1 of module M00926.
3. (S)-4-Amino-5-oxopentanoate => 5-Aminolevulinate. Reaction R02272 (hemL, gsaB), as in step 2 of module M00926.
4. 5-Aminolevulinate => Porphobilinogen. Reaction R00036 (hemB), as in step 3 of module M00926.
5. Porphobilinogen => Hydroxymethylbilane. Reaction R00084 (hemC), as in step 4 of module M00926.
6. Hydroxymethylbilane => Uroporphyrinogen III. Reaction R03165 (hemD, cobA), as in step 5 of module M00926.
7. Uroporphyrinogen III => Coproporphyrinogen III. Reaction R03197 (hemE), as in step 6 of module M00926.
8. Coproporphyrinogen III => Protoporphyrinogen IX. Coproporphyrinogen III + 2 S-Adenosyl-L-methionine <=> Protoporphyrinogen IX + 2 CO2 + 2 L-Methionine + 2 5'-Deoxyadenosine (R06895, EC 1.3.98.3). Catalysed by oxygen-independent coproporphyrinogen III oxidase: hemN (LMOL312_1474).
9. Protoporphyrinogen IX => Protoporphyrin. Protoporphyrinogen IX + 3 Oxygen <=> Protoporphyrin + 3 Hydrogen peroxide (R03222, EC 1.3.3.4). Catalysed by protoporphyrinogen/coproporphyrinogen III oxidase: hemG.
10. Protoporphyrin => Heme. Protoporphyrin + Fe2+ <=> Heme + 2 H+ (R00310, EC 4.98.1.1). Catalysed by protoporphyrin/coproporphyrin ferrochelatase: hemH.

[Cobalamin biosynthesis, cobyrinate a,c-diamide => cobalamin (module M00122, partly present)]
1. Cob(II)yrinate a,c diamide => Adenosyl cobyrinate a,c diamide. 2 ATP + 2 Cob(II)yrinate a,c diamide + [Reduced NADPH---hemoprotein reductase] <=> 2 Triphosphate + 2 Adenosyl cobyrinate a,c diamide + [Oxidized NADPH---hemoprotein reductase] (R12184, EC 2.5.1.17). Catalysed by cob(I)alamin adenosyltransferase: LMOL312_1196.
2. Adenosyl cobyrinate a,c diamide => Adenosyl cobyrinate hexaamide. Adenosyl cobyrinate a,c diamide + 4 L-Glutamine + 4 ATP + 4 H2O <=> Adenosyl cobyrinate hexaamide + 4 L-Glutamate + 4 Orthophosphate + 4 ADP (R05225, EC 6.3.5.10). Catalysed by adenosylcobyric acid synthase: cobQ (LMOL312_1195).
3. Adenosyl cobyrinate hexaamide => Adenosyl cobinamide. ATP + Adenosyl cobyrinate hexaamide + (R)-1-Aminopropan-2-ol <=> ADP + Orthophosphate + Adenosyl cobinamide (R07302, EC 6.3.1.10). Catalysed by adenosylcobinamide-phosphate synthase: cobD (LMOL312_1180).
4. Adenosyl cobinamide => Adenosyl cobinamide phosphate. Adenosyl cobinamide + ATP <=> Adenosyl cobinamide phosphate + ADP (R05221, EC 2.7.1.156). Catalysed by adenosylcobinamide kinase / adenosylcobinamide-phosphate guanylyltransferase: cobU (LMOL312_1134). Alternatively: Adenosyl cobinamide + GTP <=> Adenosyl cobinamide phosphate + GDP (R06558, EC 2.7.1.156). Catalysed by adenosylcobinamide kinase / adenosylcobinamide-phosphate guanylyltransferase: cobU.
* Alternative to steps 3-4: Adenosyl cobyrinate hexaamide => Adenosyl cobinamide phosphate. Adenosyl cobyrinate hexaamide + D-1-Aminopropan-2-ol O-phosphate + ATP <=> Adenosyl cobinamide phosphate + ADP + Orthophosphate (R06529, EC 6.3.1.10). Catalysed by adenosylcobinamide-phosphate synthase: cobD.
5. Adenosyl cobinamide phosphate => Adenosine-GDP-cobinamide. Adenosyl cobinamide phosphate + GTP <=> Adenosine-GDP-cobinamide + Diphosphate (R05222, EC 2.7.7.62). Catalysed by adenosylcobinamide kinase / adenosylcobinamide-phosphate guanylyltransferase: cobU.
6. New starting compound: Dimethylbenzimidazole => N1-(5-Phospho-alpha-D-ribosyl)-5,6-dimethylbenzimidazole. Reaction R04148. No gene is listed for this step.
7. N1-(5-Phospho-alpha-D-ribosyl)-5,6-dimethylbenzimidazole => alpha-Ribazole. N1-(5-Phospho-alpha-D-ribosyl)-5,6-dimethylbenzimidazole + H2O <=> alpha-Ribazole + Orthophosphate (R04594, EC 3.1.3.73). Catalysed by alpha-ribazole phosphatase: cobC (LMOL312_1136).
8. Adenosine-GDP-cobinamide + alpha-Ribazole => Cobamide coenzyme. Cobamide coenzyme + GMP <=> Adenosine-GDP-cobinamide + alpha-Ribazole (R05223, EC 2.7.8.26). Catalysed by adenosylcobinamide-GDP ribazoletransferase: cobS (LMOL312_1135).

[Cobalamin biosynthesis, aerobic, uroporphyrinogen III => precorrin 2 => cobyrinate a,c-diamide (module M00925, partly present)]
1. Uroporphyrinogen III => Precorrin 2. Reaction R03194 (cobA), as in step 1 of module M00924.
2. Precorrin 2 => Precorrin 3A. S-Adenosyl-L-methionine + Precorrin 2 <=> S-Adenosyl-L-homocysteine + Precorrin 3A + H+ (R03948, EC 2.1.1.130). Catalysed by precorrin-2/cobalt-factor-2 C20-methyltransferase: cbiL.
3. Precorrin 3A => Precorrin 3B. Reaction R05217. No gene is listed for this step.
4. Precorrin 3B => Precorrin 4. S-Adenosyl-L-methionine + Precorrin 3B <=> S-Adenosyl-L-homocysteine + Precorrin 4 (R05180, EC 2.1.1.131). Catalysed by precorrin-3B C17-methyltransferase / cobalt-factor III methyltransferase: cbiH.
5. Precorrin 4 => Precorrin 5. S-Adenosyl-L-methionine + Precorrin 4 <=> S-Adenosyl-L-homocysteine + Precorrin 5 (R05181, EC 2.1.1.133). Catalysed by precorrin-4/cobalt-precorrin-4 C11-methyltransferase: cbiF.
6. Precorrin 5 => Precorrin 6X. Reaction R05219. No gene is listed for this step.
7. Precorrin 6X => Precorrin 6Y. Precorrin 6Y + NADP+ <=> Precorrin 6X + NADPH + H+ (R05150, EC 1.3.1.54). Catalysed by precorrin-6A/cobalt-precorrin-6A reductase: cbiJ.
8. Precorrin 6Y => Precorrin 8X. Reaction R05149. No gene is listed for this step.
9. Precorrin 8X <=> Hydrogenobyrinate (R05177, EC 5.4.99.61). Catalysed by precorrin-8X/cobalt-precorrin-8 methylmutase: cobH.
10. Hydrogenobyrinate => Hydrogenobyrinate a,c diamide. Hydrogenobyrinate + 2 L-Glutamine + 2 ATP + 2 H2O <=> Hydrogenobyrinate a,c diamide + 2 Orthophosphate + 2 L-Glutamate + 2 ADP (R05224, EC 6.3.5.9). Catalysed by cobyrinic acid a,c-diamide synthase: cobB.
11. Hydrogenobyrinate a,c diamide => Cob(II)yrinate a,c diamide. Reaction R05227. No gene is listed for this step.

[Further reactions]
* Cob(I)yrinate a,c diamide => Adenosyl cobyrinate a,c diamide. Cob(I)yrinate a,c diamide + ATP <=> Adenosyl cobyrinate a,c diamide + Triphosphate (R05220, EC 2.5.1.17). Catalysed by cob(I)alamin adenosyltransferase: LMOL312_1196.
* Uroporphyrinogen I => Coproporphyrinogen I. Uroporphyrinogen I <=> Coproporphyrinogen I + 4 CO2 (R04972, EC 4.1.1.37). Catalysed by uroporphyrinogen decarboxylase: hemE.
* Heme => Heme O. Heme + H2O + trans,trans-Farnesyl diphosphate <=> Heme O + Diphosphate (R07411, EC 2.5.1.141). Catalysed by heme o synthase: ctaB (LMOL312_2070).
* Heme O => Heme A. Heme O + H2O + 2 Acceptor <=> Heme A + 2 Reduced acceptor (R07412, EC 1.17.99.9). Catalysed by heme a synthase: ctaA (LMOL312_2071).
* Heme => 5-Oxo-delta-bilirubin + Fe2+. Heme + 5 Reduced acceptor + 4 Oxygen <=> 5-Oxo-delta-bilirubin + Fe2+ + Formaldehyde + 5 Acceptor + 4 H2O (R10468, EC 1.14.99.48). Catalysed by heme oxygenase (staphylobilin-producing): LMOL312_0486.
* Cob(I)alamin => Cobamide coenzyme. ATP + Cob(I)alamin <=> Triphosphate + Cobamide coenzyme (R01492, EC 2.5.1.154, 2.5.1.17). Catalysed by cob(I)alamin adenosyltransferase: LMOL312_1196; ethanolamine utilization cobalamin adenosyltransferase: eutT (LMOL312_1169).
* L-Threonine => L-Threonine O-3-phosphate. L-Threonine + ATP <=> L-Threonine O-3-phosphate + ADP (R06531, EC 2.7.1.177). Catalysed by L-threonine kinase: pduX (LMOL312_1157).
* L-Threonine O-3-phosphate => D-1-Aminopropan-2-ol O-phosphate. L-Threonine O-3-phosphate <=> D-1-Aminopropan-2-ol O-phosphate + CO2 (R06530, EC 4.1.1.81). Catalysed by threonine-phosphate decarboxylase: LMOL312_1156.
* Cobinamide => Adenosyl cobinamide. ATP + Cobinamide <=> Triphosphate + Adenosyl cobinamide (R07268, EC 2.5.1.17). Catalysed by cob(I)alamin adenosyltransferase: LMOL312_1196.

[Compounds on the reference map, across all species]
L-Glutamate; Heme; Glycine; L-Threonine; Cobamide coenzyme; 5-Aminolevulinate; Bilirubin; Biliverdin; Cytochrome c; Cob(II)alamin; Siroheme; Cob(I)alamin; Porphobilinogen; Aquacob(III)alamin; Hydroxymethylbilane; Uroporphyrinogen III; Protoporphyrinogen IX; Hemoglobin; Chlorophyllide; Protoporphyrin; Precorrin 2; Uroporphyrin III; 4,5-Dioxopentanoate; Cyanocobalamin; Protochlorophyllide; L-Glutamyl-tRNA(Glu); Transferrin[Fe(II)]2; Dimethylbenzimidazole; Transferrin[Fe(III)]2; (R)-1-Aminopropan-2-ol; Coproporphyrinogen III; Aminoimidazole ribotide; Magnesium protoporphyrin; (S)-4-Amino-5-oxopentanoate; D-1-Aminopropan-2-ol O-phosphate; Magnesium protoporphyrin monomethyl ester; N1-(5-Phospho-alpha-D-ribosyl)-5,6-dimethylbenzimidazole; Chlorophyll a; Chlorophyll b; Uroporphyrinogen I; Uroporphyrin I; Coproporphyrinogen I; Coproporphyrin I; Coproporphyrin III; Precorrin 3A; Cobyrinate; Cobinamide; alpha-Ribazole; Coenzyme F430; Sirohydrochlorin; Apoferritin; Apotransferrin; Oxyhemoglobin; Myoglobin; Cytochrome a; Catalase; Peroxidase; (3Z)-Phycocyanobilin; Bilirubin beta-diglucuronide; L-Urobilinogen; I-Urobilinogen; D-Urobilinogen; L-Urobilin; Urobilin; D-Urobilin; Pheophytin a; Bacteriopheophytin; (3Z)-Phycoerythrobilin; (3Z)-Phytochromobilin; Precorrin 6Y; Precorrin 6X; Hydrogenobyrinate; Precorrin 3B; Precorrin 4; Precorrin 8X; Precorrin 5; Hydrogenobyrinate a,c diamide; Cob(II)yrinate a,c diamide; Cob(I)yrinate a,c diamide; Adenosyl cobyrinate a,c diamide; Adenosyl cobyrinate hexaamide; Adenosyl cobinamide; Adenosyl cobinamide phosphate; Adenosine-GDP-cobinamide; Bacteriochlorophyll a; Bacteriochlorophyll b; Cobalt-sirohydrochlorin; Cobalt-precorrin 4; Cobalt-precorrin 6; Cobalt-dihydro-precorrin 6; Cobalt-precorrin 8; 15,16-Dihydrobiliverdin; 13(1)-Hydroxy-magnesium-protoporphyrin IX 13-monomethyl ester; 13(1)-Oxo-magnesium-protoporphyrin IX 13-monomethyl ester; Divinylprotochlorophyllide; Divinyl chlorophyllide a; Divinylchlorophyll a; Zn-Bacteriochlorophyll a; L-Threonine O-3-phosphate; Fe2+; Fe3+; Heme A; Heme O; Cobalt-precorrin 5A; Cobalt-precorrin 5B; Cobalt-precorrin 7; 7(1)-Hydroxychlorophyllide a; Chlorophyllide b; Cobalt-factor III; Pheophorbide a; Red chlorophyll catabolite; Pyropheophorbide a; Primary fluorescent chlorophyll catabolite; 7(1)-Hydroxychlorophyll a; 3-Vinylbacteriochlorophyllide a; 3-Hydroxyethylbacteriochlorophyllide a; 3-Hydroxyethylchlorophyllide a; Bacteriochlorophyllide a; Bacteriochlorophyllide b; 8-Ethyl-12-methyl-3-vinylbacteriochlorophyllide d; Bacteriochlorophyllide d; Bacteriochlorophyllide c; Bacteriochlorophyll d; Bacteriochlorophyll c; Ferritin; 5-Oxo-delta-bilirubin; Geranylgeranyl bacteriochlorophyllide a; Fe-coproporphyrin III; 8,12-Diethyl-3-vinylbacteriochlorophyllide d; 12-Ethyl-8-propyl-3-vinylbacteriochlorophyllide d; 12-Ethyl-8-isobutyl-3-vinylbacteriochlorophyllide d; 8-Ethyl-12-methylbacteriochlorophyllide d; 8,12-Diethylbacteriochlorophyllide d; 12-Ethyl-8-propylbacteriochlorophyllide d; 12-Ethyl-8-isobutylbacteriochlorophyllide d; Geranylgeranyl bacteriochlorophyllide b; Nickel-sirohydrochlorin; Nickel-sirohydrochlorin a,c-diamide; 15,17(3)-Seco-F430-17(3)-acid; Bacteriochlorophyllide e; Biliverdin-IX-delta; Biliverdin-IX-beta; 5-Hydroxybenzimidazole; 12,18-Didecarboxysiroheme; Dihydro-heme d1; Heme d1; 5-Methoxybenzimidazole; 5-Methoxy-6-methylbenzimidazole

[Modules complete in this genome]
* Heme biosynthesis, bacteria, glutamyl-tRNA => coproporphyrin III => heme (M00926)

[Related pathways]
* Purine metabolism; Alanine, aspartate and glutamate metabolism; Glycine, serine and threonine metabolism; Riboflavin metabolism
